1-deoxy-D-xylulose 5-phosphate biosynthesis in Vibrio anguillarum

Class: Metabolic intermediate biosynthesis. Proteins placed by automatic annotation (unreviewed entries).

Sub-pathway: 1-deoxy-D-xylulose 5-phosphate from D-glyceraldehyde 3-phosphate and pyruvate
Step 1 of 1: 1-deoxy-D-xylulose-5-phosphate synthase (EC 2.2.1.7). Genes: dxs (DYL72_12070, A0A191W2B3)
  D-glyceraldehyde 3-phosphate + pyruvate + H(+) = 1-deoxy-D-xylulose 5-phosphate + CO2 [RHEA:12605]
